Organism: Tarenaya hassleriana
Source: PlantRegMap
Method: promoter scan with the factor's binding motif, no further support

Genes with the motif in their promoter (201):
LOC104798378, LOC104798379, LOC104798669, LOC104798773, LOC104798876, LOC104799107, LOC104799228, LOC104799256, LOC104799464, LOC104799498, LOC104799673, LOC104799729, LOC104799949, LOC104800099, LOC104800222, LOC104800389, LOC104800673, LOC104800897, LOC104801038, LOC104801066, LOC104801359, LOC104801881, LOC104802589, LOC104803009, LOC104803024,
LOC104803254, LOC104803488, LOC104803759, LOC104804128, LOC104804170, LOC104804361, LOC104804427, LOC104804541, LOC104804567, LOC104804572, LOC104804628, LOC104804842, LOC104805218, LOC104805220, LOC104805414, LOC104805426, LOC104805537, LOC104805895, LOC104805929, LOC104806047, LOC104806113, LOC104806206, LOC104806261, LOC104806283, LOC104806321,
LOC104806418, LOC104806428, LOC104806513, LOC104806582, LOC104806661, LOC104806721, LOC104806724, LOC104806725, LOC104806730, LOC104807536, LOC104807762, LOC104807834, LOC104807866, LOC104808034, LOC104808335, LOC104808429, LOC104808637, LOC104808736, LOC104808890, LOC104809214, LOC104809237, LOC104809368, LOC104809553, LOC104809555, LOC104809635,
LOC104810657, LOC104810671, LOC104810738, LOC104810912, LOC104811112, LOC104811338, LOC104811380, LOC104811381, LOC104811384, LOC104811399, LOC104811462, LOC104811641, LOC104811726, LOC104811778, LOC104812002, LOC104812262, LOC104812470, LOC104812962, LOC104813047, LOC104813097, LOC104813173, LOC104813295, LOC104813428, LOC104813567, LOC104813647,
LOC104813669, LOC104813803, LOC104813988, LOC104814081, LOC104814173, LOC104814443, LOC104814494, LOC104814495, LOC104814657, LOC104814698, LOC104814702, LOC104814721, LOC104814850, LOC104814901, LOC104814957, LOC104815267, LOC104815325, LOC104815638, LOC104815738, LOC104815874, LOC104815999, LOC104816082, LOC104816150, LOC104816163, LOC104816209,
LOC104816268, LOC104816307, LOC104816334, LOC104816463, LOC104816613, LOC104816622, LOC104816750, LOC104816855, LOC104816931, LOC104816950, LOC104816960, LOC104817023, LOC104817168, LOC104817204, LOC104817210, LOC104817265, LOC104817421, LOC104817674, LOC104817685, LOC104817830, LOC104818008, LOC104818140, LOC104818623, LOC104818966, LOC104819026,
LOC104819057, LOC104819336, LOC104819490, LOC104819653, LOC104819715, LOC104819735, LOC104820567, LOC104820907, LOC104821072, LOC104821236, LOC104821297, LOC104821344, LOC104821366, LOC104821440, LOC104821459, LOC104821519, LOC104821917, LOC104822024, LOC104822075, LOC104822492, LOC104822674, LOC104822763, LOC104823099, LOC104823275, LOC104823276,
LOC104823603, LOC104823708, LOC104823754, LOC104824139, LOC104824341, LOC104824453, LOC104824457, LOC104824591, LOC104824712, LOC104825044, LOC104825709, LOC104825710, LOC104825753, LOC104825836, LOC104826142, LOC104826145, LOC104826241, LOC104826732, LOC104826840, LOC104826895, LOC104826973, LOC104827324, TRNAE-CUC, TRNAK-CUU, TRNAN-GUU,
TRNAS-AGA

Regulon: LOC104807427 targets
Product: WUSCHEL-related homeobox 13-like
